# RNA processing > RNA surveillance > mRNA deadenylation-dependent decay > mRNA decapping complex > regulatory component DCP5

Organism: Saccharum spontaneum
Source: MapMan bin assignment (PLAZA 5.0)

Genes assigned to this bin (4):
Sspon.03G0018600-1A, Sspon.03G0018600-1P, Sspon.03G0018600-2B, Sspon.03G0018600-3C

Identifier: 16.4.2.2.3
Parent bin: RNA processing > RNA surveillance > mRNA deadenylation-dependent decay > mRNA decapping complex
